Peptidoglycan recycling in Kosmotoga olearia TBF 19.5.1

Class: Cell wall biogenesis. Proteins placed by automatic annotation (unreviewed entries).

Member: anhydro-N-acetylmuramic acid kinase (EC 2.7.1.170). Genes: anmK (Kole_0880, C5CGK7)
  1,6-anhydro-N-acetyl-beta-muramate + ATP + H2O = N-acetyl-D-muramate 6-phosphate + ADP + H(+) [RHEA:24952]
